Chromatin organisation > nucleosome remodeling > ETL1 chromatin remodeling complex > ATPase component Etl1
Arabidopsis thaliana, MapMan bin assignment (PLAZA 5.0)

Identifier: 12.4.6.1
Parent bin: Chromatin organisation > nucleosome remodeling > ETL1 chromatin remodeling complex

Genes assigned to this bin (1):
- ETL1 (SNF2 domain-containing protein / helicase domain-containing protein)
